# Phosphonate and phosphinate metabolism - Phaeodactylum tricornutum
KEGG pathway pti00440
Organism: Phaeodactylum tricornutum (Eukaryotes > Protists > Stramenopiles > Diatoms)
Projected from a reference pathway through KEGG orthologs, so not all of it need apply to this organism.
Class: Metabolism > Metabolism of other amino acids

Reactions:
  2-Aminoethylphosphonate => CMP-2-aminoethylphosphonate. CTP + 2-Aminoethylphosphonate <=> Diphosphate + CMP-2-aminoethylphosphonate (R04247, EC 2.7.7.14). Catalysed by ethanolamine-phosphate cytidylyltransferase: PHATRDRAFT_40163.
  CMP-2-aminoethylphosphonate => Diacylglyceryl-2-aminoethylphosphonate. CMP-2-aminoethylphosphonate + 1,2-Diacyl-sn-glycerol <=> CMP + Diacylglyceryl-2-aminoethylphosphonate (R04920, EC 2.7.8.1). Catalysed by ethanolaminephosphotransferase: PHATRDRAFT_33864, PHATRDRAFT_37086.
  2-Aminoethylphosphonate => (2-Amino-1-hydroxyethyl)phosphonate. 2-Aminoethylphosphonate + 2-Oxoglutarate + Oxygen <=> (2-Amino-1-hydroxyethyl)phosphonate + Succinate + CO2 (R10724, EC 1.14.11.46). Catalysed by 2-aminoethylphosphonate dioxygenase: PHATRDRAFT_45928.
